23S rRNA modification in secondary endosymbiont of Ctenarytaina eucalypti

Genome GCF_000287335.1 (Gammaproteobacteria); 2 of 12 orthologous groups present.

- RlmN, 23S rRNA A2503 and tRNA A37 adenine C2-methylase RlmN (COG0820; EC 2.1.1.192): A359_RS03450 (WP_195909930.1, 384 aa)
- RluA, 23S rRNA- or tRNA-specific pseudouridine synthase RluA (COG0564; EC 5.4.99.28;EC 5.4.99.29): A359_RS00540 (WP_044104437.1, 324 aa), A359_RS03575 (WP_014888501.1, 318 aa)
Not found in this genome: RlmE (COG0293), RlmF (COG3129), RlmH (COG1576), RlmJ (COG2961), RlmK (COG1092), RlmL (COG0116), RlmM (COG2933), RlhA (COG0826), MrnC (COG1939), YhaM (COG3481)
